# One carbon pool by folate - Singulisphaera chitinilytica PoT
KEGG pathway scht00670
Organism: Singulisphaera chitinilytica PoT
Derived from the reference map by orthology, which does not show that the pathway is active here.
Only part of this genome's gene assignments is listed here.
Class: Metabolism > Metabolism of cofactors and vitamins

## Reactions
S-Adenosyl-L-homocysteine => L-Homocysteine. S-Adenosyl-L-homocysteine + H2O <=> Adenosine + L-Homocysteine (R00192, EC 3.13.2.1). Catalysed by adenosylhomocysteinase: ahcY (ACOYYX_05490).
